Glycolysis in Ktedonosporobacter rubrisoli

Class: Carbohydrate degradation. Proteins placed by automatic annotation (unreviewed entries).

Sub-pathway: D-glyceraldehyde 3-phosphate and glycerone phosphate from D-glucose
Step 2 of 4: glucose-6-phosphate isomerase (EC 5.3.1.9). Genes: pgi (EPA93_18660, A0A4P6JSQ2)
  alpha-D-glucose 6-phosphate = beta-D-fructose 6-phosphate [RHEA:11816]
Step 3 of 4: diphosphate--fructose-6-phosphate 1-phosphotransferase (EC 2.7.1.90). Genes: pfp (EPA93_24270, A0A4P6JTL7), pfp (EPA93_42265, A0A4P6K2K6)
  beta-D-fructose 6-phosphate + diphosphate = beta-D-fructose 1,6-bisphosphate + phosphate + H(+) [RHEA:13613]

Sub-pathway: D-glyceraldehyde 3-phosphate from glycerone phosphate
Step 1 of 1: triose-phosphate isomerase (EC 5.3.1.1). Genes: tpiA (EPA93_22790, A0A4P6JSX0), tpiA (EPA93_32005, A0A4P6JX75)
  D-glyceraldehyde 3-phosphate = dihydroxyacetone phosphate [RHEA:18585]

Sub-pathway: pyruvate from D-glyceraldehyde 3-phosphate
Step 2 of 5: phosphoglycerate kinase (EC 2.7.2.3). Genes: pgk (EPA93_32010, A0A4P6JX82)
  (2R)-3-phosphoglycerate + ATP = (2R)-3-phospho-glyceroyl phosphate + ADP [RHEA:14801]
Step 3 of 5: phosphoglycerate mutase (2,3-diphosphoglycerate-dependent) (EC 5.4.2.11); phosphoglycerate mutase (2,3-diphosphoglycerate-independent) (EC 5.4.2.12). Genes: gpmI (EPA93_28740, A0A4V0YZH6)
  (2R)-2-phosphoglycerate = (2R)-3-phosphoglycerate [RHEA:15901]
Step 4 of 5: phosphopyruvate hydratase (EC 4.2.1.11). Genes: eno (EPA93_30905, A0A4P6K5X1)
  (2R)-2-phosphoglycerate = phosphoenolpyruvate + H2O [RHEA:10164]
Step 5 of 5: pyruvate kinase (EC 2.7.1.40). Genes: pyk (EPA93_42615, A0A4P6K284)
  pyruvate + ATP = phosphoenolpyruvate + ADP + H(+) [RHEA:18157]

Not placed at a step:
Other members. Genes: EPA93_18125 (A0A4P6JSH2)
